AGORA2 Lactobacillus gasseri ERR2221164: Heme synthesis
Organism: Lactobacillus gasseri ERR2221164
6 reactions.
Reactions are grouped by the subsystem they have in other AGORA2 strains.

- Fe2+ + Protoporphyrin -> 2 H+ + Protoheme in the cytoplasm. Ferrochelatase, Cytosol, no gene assigned.
- L-Glutamate 1-semialdehyde <-> 5-Amino-4-oxopentanoate in the cytoplasm. glutamate-1-semialdehyde aminotransferase (EC 5.4.3.8), no gene assigned.
- 2 5-Amino-4-oxopentanoate -> 2 H2O + H+ + Porphobilinogen in the cytoplasm. Porphobilinogen Synthase (EC 4.2.1.24), no gene assigned.
- H2O + 4 Porphobilinogen -> Hydroxymethylbilane + 4 Ammonium in the cytoplasm. Hydroxymethylbilane Synthase (EC 2.5.1.61, 4.3.1.8), no gene assigned.
- Hydroxymethylbilane -> H2O + Uroporphyrinogen III in the cytoplasm. Uroporphyrinogen-Iii Synthase (EC 4.2.1.75), no gene assigned.
- 4 H+ + Uroporphyrinogen III -> 4 CO2 + Coproporphyrinogen III in the cytoplasm. Uroporphyrinogen Decarboxylase (Uroporphyrinogen Iii) (EC 4.1.1.37), no gene assigned.